Phosphatidylethanolamine biosynthesis in Potamotrygon motoro

Class: Phospholipid metabolism. Proteins placed by automatic annotation (unreviewed entries).

Other members. Genes: PCYT (A0A5J6SCZ6)
